Type IV secretion system in Tardiphaga robiniae 581

Genome GCF_014189415.1 (Alphaproteobacteria); 4 of 18 orthologous groups present.

- VirB2, Type IV secretion/DNA transfer system pilin VirB2/TrbC (COG3838): HB776_RS31240 (WP_184520272.1, 97 aa)
- VirB4, Type IV secretion system ATPase VirB4 (COG3451): HB776_RS31250 (WP_184514098.1, 813 aa)
- VirB10, Type IV secretion/DNA transfer system protein VirB10/TraF (COG2948): HB776_RS18120 (WP_184511812.1, 404 aa)
- TrbD, Type IV secretion/DNA transfer system protein TrbD, VirB3/TrbD family (COG5268): HB776_RS31245 (WP_184514096.1, 87 aa)
Not found in this genome: VirB1 (COG6031), VirB3 (COG3702), VirB5 (COG6032), VirB6 (COG3704), VirB7 (COG6033), VirB8 (COG3736), VirB9 (COG3504), VirB11 (COG0630), VirD2 (COG3843), VirD4 (COG3505), VirJ (COG3946), TraF (COG4959), TrbF (COG3701), TrbL (COG3846)
